Purine nucleoside salvage in Hanseniaspora guilliermondii

Class: Purine metabolism. Proteins placed by automatic annotation (unreviewed entries).

Other members. Genes: HGUI_02722 (A0A1L0B286)
